Organism: Lutibaculum baratangense AMV1. Proteins placed by automatic annotation (unreviewed entries).

Sub-pathway: protein N(6)-(lipoyl)lysine from octanoyl-[acyl-carrier-protein]
Step 1 of 2: lipoyl(octanoyl) transferase (EC 2.3.1.181). Genes: lipB (N177_0772, V4TL57)
  octanoyl-[ACP] + L-lysyl-[protein] = N(6)-octanoyl-L-lysyl-[protein] + holo-[ACP] + H(+) [RHEA:17665]
Step 2 of 2: lipoyl synthase (EC 2.8.1.8). Genes: lipA (N177_0190, V4RMF4)
  [[Fe-S] cluster scaffold protein carrying a second [4Fe-4S](2+) cluster] + N(6)-octanoyl-L-lysyl-[protein] + 2 oxidized [2Fe-2S]-[ferredoxin] + 2 S-adenosyl-L-methionine + 4 H(+) = [[Fe-S] cluster scaffold protein] + N(6)-[(R)-dihydrolipoyl]-L-lysyl-[protein] + 4 Fe(3+) + 2 hydrogen sulfide + 2 5'-deoxyadenosine + 2 L-methionine + 2 reduced [2Fe-2S]-[ferredoxin] [RHEA:16585]

Pathway: protein lipoylation via endogenous pathway (protein modification) in Lutibaculum baratangense AMV1.
